lipid IVA biosynthesis

Organism: Phaseolus vulgaris
Source: CommonbeanCyc enzyme list, placed on PMN pathways by enzyme name (computationally predicted pathway/genome database)

Reaction steps:
1. UDP-N-acetyl-α-D-glucosamine + a (3R)-3-hydroxytetradecanoyl-[acp] => UDP-3-O-[(3R)-3-hydroxymyristoyl]-N-acetyl-α-D-glucosamine + a soluble [acyl-carrier protein] (EC 2.3.1.129; UDPNACETYLGLUCOSAMACYLTRANS-RXN)
   enzyme: UDP-N-acetylglucosamine acyltransferase, encoded by Phvul.004G171500
2. UDP-3-O-[(3R)-3-hydroxymyristoyl]-N-acetyl-α-D-glucosamine + H2O => UDP-3-O-[(3R)-3-hydroxymyristoyl]-α-D-glucosamine + acetate (EC 3.5.1.108; UDPACYLGLCNACDEACETYL-RXN)
   enzyme: UDP-3-O-acyl-N-acetylglucosamine deacetylase, encoded by Phvul.003G019200
3. a (3R)-3-hydroxytetradecanoyl-[acp] + UDP-3-O-[(3R)-3-hydroxymyristoyl]-α-D-glucosamine => UDP-2-N,3-O-bis[(3R)-3-hydroxytetradecanoyl]-α-D-glucosamine + a soluble [acyl-carrier protein] + H+ (EC 2.3.1.191; UDPHYDROXYMYRGLUCOSAMNACETYLTRANS-RXN)
   enzyme: UDP-3-O-(3-hydroxymyristoyl)glucosamine N-acyltransferase, encoded by Phvul.002G049200
4. H2O + UDP-2-N,3-O-bis[(3R)-3-hydroxytetradecanoyl]-α-D-glucosamine => 2 H+ + lipid X (E. coli) + UMP (EC 3.6.1.54; LIPIDXSYNTHESIS-RXN)
   no enzyme is linked to this step in the database
5. lipid X (E. coli) + UDP-2-N,3-O-bis[(3R)-3-hydroxytetradecanoyl]-α-D-glucosamine => lipid A disaccharide (E. coli) + UDP + H+ (EC 2.4.1.182; LIPIDADISACCHARIDESYNTH-RXN)
   enzyme: lipid A disaccharide synthase, encoded by Phvul.003G026900
6. lipid A disaccharide (E. coli) + ATP => lipid IVA (E. coli) + ADP + H+ (EC 2.7.1.130; TETRAACYLDISACC4KIN-RXN)
   enzyme: tetraacyldisaccharide 4'-kinase, encoded by Phvul.006G045700

Genes (5): Phvul.004G171500, Phvul.003G019200, Phvul.002G049200, Phvul.003G026900, Phvul.006G045700

Identifier: NAGLIPASYN-PWY
Synonyms: lipid-A-precursor biosynthesis (E. coli)
Pathway class: Lipid IVA Biosynthesis
Linked pathways: UDP-N-acetyl-α-D-glucosamine -> UDP-N-acetyl-D-glucosamine biosynthesis I; lipid IVA (E. coli) -> Kdo transfer to lipid IVA I; a (3R)-3-hydroxytetradecanoyl-[acp] -> palmitate biosynthesis II (bacteria and plants)
Evidence in the reference record: experimental

Summary (from the reference record of this pathway):
Lipid A is a major cell envelop component of Gram-negative bacteria. There is no evidence of existence of lipid A in plants. However many gene homologous of the pathway have been identified from the Arabidopsis genome. It suggests that plants may use a similar pathway in synthesizing structural-similar compounds.
